MapMan bin: Redox homeostasis > thiol-based redox regulation > thioredoxin reductase activities > NADPH-dependent thioredoxin reductase
Species: Lonicera japonica
Database: MapMan bin assignment (PLAZA 5.0)
Identifier: 10.4.1.1
Parent bin: Redox homeostasis > thiol-based redox regulation > thioredoxin reductase activities

Genes assigned to this bin (3):
- Lj4A243G59
- Lj2A506G44
- Lju124C43T7
